One subsystem of EMBL GEMs Kushneria avicenniae DSM 23439, a genome-scale metabolic model of Kushneria avicenniae DSM 23439: 3 reactions and 1 gene.
The model file names no subsystems; reactions are grouped by the subsystem or pathway that their identifiers have in BiGG, VMH, KEGG or MetaCyc, so a group may be only a fragment of its pathway.

- ATP + CoA + Hexadecanoate (n-C16:0) → AMP + Palmitoyl-CoA (n-C16:0CoA) + Diphosphate in the cytosol. Fatty acid  CoA ligase  hexadecanoate (EC 6.2.1.3), encoded by WP_090135102.1.
- ATP + CoA + Hexadecenoate (n-C16:1) → AMP + Hexadecenoyl-CoA (n-C16:1CoA) + Diphosphate in the cytosol. Fatty acid  CoA ligase  hexadecenoate, encoded by WP_090135102.1.
- ATP + CoA + Octadecenoate (n-C18:1) → AMP + Octadecenoyl-CoA (n-C18:1CoA) + Diphosphate in the cytosol. Fatty acid  CoA ligase  octadecenoate, encoded by WP_090135102.1.

Subsystem: Fatty acid activation